# Aminobenzoate degradation - Crateriforma spongiae
KEGG pathway cspn00627
Organism: Crateriforma spongiae (Prokaryotes > Bacteria > Planctomycetota > Crateriforma)
Derived from the reference map by orthology, which does not show that the pathway is active here.
Only part of this genome's gene assignments is listed here.
Class: Metabolism > Xenobiotics biodegradation and metabolism

Reactions:
- Benzoyl phosphate => Benzoate. Benzoyl phosphate + H2O <=> Benzoate + Orthophosphate (R01421, EC 3.6.1.7). Catalysed by acylphosphatase: ACLV6H_25605.
- Phenolic phosphate => 4-Hydroxybenzoate. Phenolic phosphate + CO2 + H2O <=> 4-Hydroxybenzoate + Orthophosphate (R05603, EC 4.1.1.123). Catalysed by phenyl-phosphate phosphatase/carboxylase subunit delta: ACLV6H_03240.
